Protein homeostasis > autophagy > initiation complex > accessory component ATG13
Acer truncatum, MapMan bin assignment (PLAZA 5.0)

Identifier: 19.3.1.2
Parent bin: Protein homeostasis > autophagy > initiation complex

Genes assigned to this bin (3):
- Atru.chr12.2498
- Atru.chr12.2522
- Atru.chr4.506
